# Quorum sensing - Staphylococcus hsinchuensis
KEGG pathway shsi02024
Organism: Staphylococcus hsinchuensis (Prokaryotes > Bacteria > Bacilli > Staphylococcus)
Projected from a reference pathway through KEGG orthologs, so not all of it need apply to this organism.
Only part of this genome's gene assignments is listed here.
Class: Cellular Processes > Cellular community - prokaryotes

Quorum sensing (QS) is a regulatory system that allows bacteria to share information about cell density and adjust gene expression accordingly. All QS bacteria produce and release chemical signal molecules called autoinducers (AIs) that increase in concentration as a function of cell density. The most commonly studied AIs belong to one of the following three categories: acylated homoserine lactones, also referred to as AI-1, used by Gram-negative bacteria; peptide signals, used by Gram-positive bacteria; and AI-2, used by both Gram-negative and Gram-positive bacteria. QS can be divided into at least 4 steps: production of AIs by the bacterial cell; release of AIs, either actively or passively, into the surrounding environment; recognition of AIs by specific receptors; and leading to changes in gene regulation once they exceed a threshold concentration. The processes controlled by QS include virulence, competence, conjugation, antibiotic production, motility, sporulation, and biofilm formation.

[Genes]
* sph (QQM35_03035): phospholipase C [K01114; EC 3.1.4.3]
* QQM35_08070: aminodeoxychorismate/anthranilate synthase component II [K01658; EC 4.1.3.27]
* QQM35_03380: AMP-binding protein [K01897; EC 6.2.1.3]
* secA2 (QQM35_02360): preprotein translocase subunit SecA [K03070; EC 7.4.2.8]
* secA2 (QQM35_02440): preprotein translocase subunit SecA [K03070; EC 7.4.2.8]
* secA (QQM35_05415): preprotein translocase subunit SecA [K03070; EC 7.4.2.8]
* secE (QQM35_04255): preprotein translocase subunit SecE [K03073]
* secG (QQM35_05560): preprotein translocase subunit SecG [K03075]
* secY (QQM35_00735): preprotein translocase subunit SecY [K03076]
* secY2 (QQM35_02460): preprotein translocase subunit SecY [K03076]
* ffh (QQM35_07465): signal recognition particle subunit SRP54 [K03106; EC 3.6.5.4]
* ftsY (QQM35_07455): fused signal recognition particle receptor [K03110]
* yajC (QQM35_09315): preprotein translocase subunit YajC [K03210]
* yidC (QQM35_00135): YidC/Oxa1 family membrane protein insertase [K03217]
* yidC (QQM35_01670): YidC/Oxa1 family membrane protein insertase [K03217]
* yidC (QQM35_07080): YidC/Oxa1 family membrane protein insertase [K03217]
* yidC (QQM35_10235): YidC/Oxa1 family membrane protein insertase [K03217]
* hfq (QQM35_07815): host factor-I protein [K03666]
* QQM35_10875: GHKL domain-containing protein [K07706; EC 2.7.13.3]
* ribD (QQM35_09965): diaminohydroxyphosphoribosylaminopyrimidine deaminase / 5-amino-6-(5-phosphoribosylamino)uracil reductase [K11752; EC 3.5.4.26, 1.1.1.193]
* secDF (QQM35_09310): SecD/SecF fusion protein [K12257]
